Response to cold temperature

Organism: Helianthus annuus
Source: Plant Reactome R-HAN-8879007; GO: response to cold (GO:0009409)

Inferred computationally, by protein orthology, from the curated rice pathway; names of forms and residue numbers follow that pathway's proteins.

Parent pathway: Responses to stimuli: abiotic stimuli and stresses

Steps (the source gives no order; links and order are inferred where one step's product is used by another):

Step 1: expression of MYB15 homolog
Outputs: Homologues of MYB15 homolog
Compartment: nucleoplasm
Where:
  Homologues of MYB15 homolog = any of LOC110930873, LOC110900005
Next: step 2

Step 2: expression of CBF1 homolog
Outputs: CBF1 homolog
Compartment: nucleoplasm
Negative regulators: Homologues of MYB15 homolog
Where:
  CBF1 homolog = any of Homologues of CBF1 homolog, Homologues of DREB1C, Homologues of DREB1G
  Homologues of CBF1 homolog = any of CBF1 homolog (LOC110888396), CBF1 homolog (LOC110914569), CBF1 homolog (LOC110913693), CBF1 homolog (LOC110913730), CBF1 homolog (LOC110913684), CBF1 homolog (LOC110913783), CBF1 homolog (LOC110913789), CBF1 homolog (LOC110914577), CBF1 homolog (LOC110898937), CBF1 homolog (LOC110914564)
  Homologues of DREB1C = any of LOC110903171, HanXRQr2_Chr02g0057181, LOC110914569, LOC110888396, LOC110869264, LOC110913693, LOC110867786, LOC110905077, LOC110913730, LOC110913684, LOC110913783, LOC110913789, HanXRQr2_Chr02g0057131, HanXRQr2_Chr02g0057191, LOC110880541, LOC110914577, LOC110898937, LOC110914564
  Homologues of DREB1G = any of DREB1G (LOC110903171), DREB1G (HanXRQr2_Chr02g0057181), DREB1G (LOC110888396), DREB1G (LOC110914569), DREB1G (LOC110869264), DREB1G (LOC110913693), DREB1G (LOC110867786), DREB1G (LOC110905077), DREB1G (LOC110913730), DREB1G (LOC110913684), DREB1G (LOC110913783), DREB1G (LOC110913789), DREB1G (HanXRQr2_Chr02g0057131), DREB1G (HanXRQr2_Chr02g0057191), DREB1G (LOC110880541), DREB1G (LOC110914577), DREB1G (LOC110898937), DREB1G (LOC110914564)
Next: step 5, step 3

Step 3: expression of RAP2-1 homolog
Outputs: Homologues of RAP2.1 homolog
Compartment: nucleoplasm
Activated by: CBF1 homolog
Where:
  Homologues of RAP2.1 homolog = any of LOC110927234, LOC110912541, LOC110884078, LOC110879395, LOC110936115, LOC110878745, LOC110883133, LOC110911103, LOC110917525

Step 4: expression of LOS2 homolog
Outputs: LOS2 homolog
Compartment: nucleoplasm
Where:
  LOS2 homolog = any of LOS2 homolog (LOC110914942), LOC110914942
Next: step 5

Step 5: expression of ZAT10 homolog
Outputs: HanXRQr2_Chr04g0150921
Compartment: nucleoplasm
Negative regulators: CBF1 homolog | LOS2 homolog

Step 6: expression of CTB1
Outputs: Homologues of CTB1
Compartment: nucleoplasm
Where:
  Homologues of CTB1 = any of LOC110874448, LOC110942352, LOC110904313

Step 7: expression of FR6
Outputs: Homologues of FR6
Compartment: nucleoplasm
Where:
  Homologues of FR6 = any of LOC110916031, LOC110916165

Members (36): HanXRQr2_Chr02g0057131, HanXRQr2_Chr02g0057181, HanXRQr2_Chr02g0057191, HanXRQr2_Chr04g0150921, LOC110867786, LOC110869264, LOC110874448, LOC110878745, LOC110879395, LOC110880541, LOC110883133, LOC110884078, LOC110888396, LOC110898937, LOC110900005, LOC110903171, LOC110904313, LOC110905077, LOC110911103, LOC110912541, LOC110913684, LOC110913693, LOC110913730, LOC110913783, LOC110913789, LOC110914564, LOC110914569, LOC110914577, LOC110914942, LOC110916031, LOC110916165, LOC110917525, LOC110927234, LOC110930873, LOC110936115, LOC110942352